# Type I polyketide structures - Streptomyces rutgersensis
KEGG pathway srug01052
Organism: Streptomyces rutgersensis (Prokaryotes > Bacteria > Actinomycetota > Streptomyces)
Genes are placed on KEGG's reference pathway by orthology. The organism may not use every step.
Class: Metabolism > Metabolism of terpenoids and polyketides

Genes
* F0345_01340: glycosyltransferase [K16388]
* F0345_01350: cytochrome P450 [K16389]
* F0345_01370: AMP-binding protein [K16392]
* F0345_01390: SDR family NAD(P)-dependent oxidoreductase [K20787]
* F0345_01395: SDR family NAD(P)-dependent oxidoreductase [K16393]
* F0345_01400: SDR family NAD(P)-dependent oxidoreductase [K25145]
* F0345_01405: SDR family NAD(P)-dependent oxidoreductase [K19208]
* F0345_01410: SDR family NAD(P)-dependent oxidoreductase [K19207]

Compounds on the reference map, across all species
Tacrolimus; Tylosin; Rifamycin B; Erythromycin; Oleandomycin; Amphotericin B; Candicidin D; Sirolimus; Natamycin; Soraphen A; Avermectin A1a; Methymycin; Pikromycin; Ansamitocin P-3; Immunomycin; Stigmatellin A; Mycolactone; Niddamycin; Epothilone A; Nystatin A1; Myxalamid S; Mycolactone C; Mycolactone D; Mycolactone E; Mycolactone F
